Organism: Caldicellulosiruptor obsidiansis OB47. Proteins placed by automatic annotation (unreviewed entries).

Sub-pathway: 5-phospho-alpha-D-ribose 1-diphosphate from D-ribose 5-phosphate (route I)
Step 1 of 1: ribose-phosphate diphosphokinase (EC 2.7.6.1). Genes: prs (COB47_0592, D9TIS8)
  D-ribose 5-phosphate + ATP = 5-phospho-alpha-D-ribose 1-diphosphate + AMP + H(+) [RHEA:15609]

Not placed at a step:
Member: phosphopentomutase (EC 5.4.2.7). Genes: deoB (COB47_1586, D9TF99)
  alpha-D-ribose 1-phosphate = D-ribose 5-phosphate [RHEA:18793]
  2-deoxy-alpha-D-ribose 1-phosphate = 2-deoxy-D-ribose 5-phosphate [RHEA:27658]

Pathway: 5-phospho-alpha-D-ribose 1-diphosphate biosynthesis (metabolic intermediate biosynthesis) in Caldicellulosiruptor obsidiansis OB47.
